Pyridoxine 5'-phosphate biosynthesis in Paraburkholderia pallida

Class: Cofactor biosynthesis. Proteins placed by automatic annotation (unreviewed entries).

Sub-pathway: pyridoxine 5'-phosphate from D-erythrose 4-phosphate
Step 3 of 5: phosphoserine transaminase (EC 2.6.1.52). Genes: serC (E1956_16305, A0A4P7CX29)
  O-phospho-L-serine + 2-oxoglutarate = 3-phosphooxypyruvate + L-glutamate [RHEA:14329]
  4-(phosphooxy)-L-threonine + 2-oxoglutarate = (R)-3-hydroxy-2-oxo-4-phosphooxybutanoate + L-glutamate [RHEA:16573]
Step 3 of 5: phosphoserine transaminase (EC 2.6.1.52). Genes: serC (E1956_07385, A0A4P7CS28)
  4-(phosphooxy)-L-threonine + 2-oxoglutarate = (R)-3-hydroxy-2-oxo-4-phosphooxybutanoate + L-glutamate [RHEA:16573]
  O-phospho-L-serine + 2-oxoglutarate = 3-phosphooxypyruvate + L-glutamate [RHEA:14329]
Step 4 of 5: 4-hydroxythreonine-4-phosphate dehydrogenase (EC 1.1.1.262). Genes: pdxA (E1956_05540, A0A4P7CLR6)
  4-(phosphooxy)-L-threonine + NAD(+) = 3-amino-2-oxopropyl phosphate + CO2 + NADH [RHEA:32275]
Step 5 of 5: pyridoxine 5'-phosphate synthase (EC 2.6.99.2). Genes: pdxJ (E1956_07950, A0A4P7CMR4)
  3-amino-2-oxopropyl phosphate + 1-deoxy-D-xylulose 5-phosphate = pyridoxine 5'-phosphate + phosphate + 2 H2O + H(+) [RHEA:15265]
